# Biotin metabolism - Thermoanaerobacterium thermosaccharolyticum DSM 571
KEGG pathway ttm00780
Organism: Thermoanaerobacterium thermosaccharolyticum DSM 571 (Prokaryotes > Bacteria > Clostridia > Thermoanaerobacterium)
Genes are placed on KEGG's reference pathway by orthology. The organism may not use every step.
Class: Metabolism > Metabolism of cofactors and vitamins

Biotin (vitamin H or vitamin B7) is the essential cofactor of biotin-dependent carboxylases, such as pyruvate carboxylase and acetyl-CoA carboxylase. Mammals cannot synthesize biotin, while in bacteria, fungi, and plants it is synthesized from pimelate thioester through different pathways. In E. coli and many organisms, pimelate thioester is derived from malonyl-ACP. The pathway starts with the methylation to malonyl-ACP methyl ester, followed by the fatty acid chain elongation cycle to form pimeloyl-ACP methyl ester, which is then demethylated to form pimeloyl-ACP. Pimeloyl-ACP is converted to biotin through the final four steps in the biotin bicyclic ring assembly, which are conserved among biotin-producing organisms. In B. subtilis, biotin is derived from pimeloyl-ACP formed by oxidative cleavage of long-chain acyl-ACPs. Some bacteria synthesize biotin from pimeloyl-CoA derived from pimelate. Biotin is covalently attached to biotin-dependent carboxylase by biotin protein ligase, also known as holocarboxylase synthase in mammals, to form an active holocarboxylase. After degradation of the biotinylated carboxylase into biocytin, it is further degraded by biotinidase to release free biotin, which is recycled in holocarboxylase synthesis. Biotin is catabolized by beta-oxidation of the valeric acid side chain or oxidation of sulfur in the heterocyclic ring.

Pimeloyl-ACP biosynthesis, BioC-BioH pathway, malonyl-ACP => pimeloyl-ACP (module M00572, partly present)
1. Malonyl-[acyl-carrier protein] => Malonyl-[acp] methyl ester. Reaction R09543. No gene is listed for this step.
2. Malonyl-[acp] methyl ester => 3-Ketoglutaryl-[acp] methyl ester. Malonyl-[acp] methyl ester + Malonyl-[acyl-carrier protein] <=> 3-Ketoglutaryl-[acp] methyl ester + CO2 + Acyl-carrier protein (R10115, EC 2.3.1.179). Catalysed by 3-oxoacyl-[acyl-carrier-protein] synthase II: Tthe_1491.
3. 3-Ketoglutaryl-[acp] methyl ester => 3-Hydroxyglutaryl-[acp] methyl ester. 3-Ketoglutaryl-[acp] methyl ester + NADPH + H+ <=> 3-Hydroxyglutaryl-[acp] methyl ester + NADP+ (R10116, EC 1.1.1.100). Catalysed by 3-oxoacyl-[acyl-carrier protein] reductase: Tthe_0061, Tthe_1493.
4. 3-Hydroxyglutaryl-[acp] methyl ester => Enoylglutaryl-[acp] methyl ester. 3-Hydroxyglutaryl-[acp] methyl ester <=> Enoylglutaryl-[acp] methyl ester + H2O (R10117, EC 4.2.1.59). Catalysed by 3-hydroxyacyl-[acyl-carrier-protein] dehydratase: Tthe_2506.
5. Enoylglutaryl-[acp] methyl ester => Glutaryl-[acp] methyl ester. Reaction R10118. No gene is listed for this step.
6. Glutaryl-[acp] methyl ester => 3-Ketopimeloyl-[acp] methyl ester. Glutaryl-[acp] methyl ester + Malonyl-[acyl-carrier protein] <=> 3-Ketopimeloyl-[acp] methyl ester + CO2 + Acyl-carrier protein (R10119, EC 2.3.1.179). Catalysed by 3-oxoacyl-[acyl-carrier-protein] synthase II: Tthe_1491.
7. 3-Ketopimeloyl-[acp] methyl ester => 3-Hydroxypimeloyl-[acp] methyl ester. 3-Ketopimeloyl-[acp] methyl ester + NADPH + H+ <=> 3-Hydroxypimeloyl-[acp] methyl ester + NADP+ (R10120, EC 1.1.1.100). Catalysed by 3-oxoacyl-[acyl-carrier protein] reductase: Tthe_0061, Tthe_1493.
8. 3-Hydroxypimeloyl-[acp] methyl ester => Enoylpimeloyl-[acp] methyl ester. 3-Hydroxypimeloyl-[acp] methyl ester <=> Enoylpimeloyl-[acp] methyl ester + H2O (R10121, EC 4.2.1.59). Catalysed by 3-hydroxyacyl-[acyl-carrier-protein] dehydratase: Tthe_2506.
9. Enoylpimeloyl-[acp] methyl ester => Pimeloyl-[acyl-carrier protein] methyl ester. Reaction R10122. No gene is listed for this step.
10. Pimeloyl-[acyl-carrier protein] methyl ester => Pimeloyl-[acyl-carrier protein]. Reaction R09725. No gene is listed for this step.

Further reactions
  Dethiobiotin => Biotin. Dethiobiotin + Sulfur donor + 2 S-Adenosyl-L-methionine + 2 e- + 2 H+ <=> Biotin + 2 L-Methionine + 2 5'-Deoxyadenosine (R01078, EC 2.8.1.6). Catalysed by biotin synthase: Tthe_2745.
  Biotin => Biotinyl-5'-AMP. ATP + Biotin <=> Diphosphate + Biotinyl-5'-AMP (R01074, EC 6.3.4.15). Catalysed by BirA family transcriptional regulator, biotin operon repressor / biotin---[acetyl-CoA-carboxylase] ligase: Tthe_0632.
  Biotinyl-5'-AMP => Holo-[carboxylase]. Biotinyl-5'-AMP + Apo-[carboxylase] <=> AMP + Holo-[carboxylase] (R05145, EC 6.3.4.15). Catalysed by BirA family transcriptional regulator, biotin operon repressor / biotin---[acetyl-CoA-carboxylase] ligase: Tthe_0632.

Compounds on the reference map, across all species
L-Lysine; Urea; Biotin; 7,8-Diaminononanoate; Pimeloyl-CoA; 8-Amino-7-oxononanoate; Malonyl-[acyl-carrier protein]; Biotinyl-CoA; Dethiobiotin; Pimelate; Biocytin; Biotinyl-5'-AMP; Holo-[carboxylase]; Malonyl-[acp] methyl ester; Pimeloyl-[acyl-carrier protein]; Pimeloyl-[acyl-carrier protein] methyl ester; 3-Ketoglutaryl-[acp] methyl ester; 3-Hydroxyglutaryl-[acp] methyl ester; Enoylglutaryl-[acp] methyl ester; Glutaryl-[acp] methyl ester; 3-Ketopimeloyl-[acp] methyl ester; 3-Hydroxypimeloyl-[acp] methyl ester; Enoylpimeloyl-[acp] methyl ester; Bisnorbiotin; Tetranorbiotin; Biotin sulfoxide; Biotin sulfone; Long-chain acyl-[acyl-carrier protein]; 8-Amino-7-(carboxyamino)nonanoate

Related pathways
  Fatty acid biosynthesis; Lysine degradation
